One subsystem of 16bestgem Pylaiella littoralis, a genome-scale metabolic model of Pylaiella littoralis: 5 reactions and 21 genes.

1. malate dehydrogenase (NADP+)
   (S)-malate + NADP+ <-> H+ + NADPH + oxaloacetate  (cytosol)
   Genes: P_littoralis_Contig65_30_2

2. (S)-Malate:NADP+ oxidoreductase(oxaloacetate-decarboxylating)
   (S)-malate + NADP+ -> pyruvate + CO2 + NADPH  (cytosol)
   Genes: (P_littoralis_Contig149_1_3) or (P_littoralis_Contig203_76_2) or (P_littoralis_Contig187_1_1) or (P_littoralis_Contig464_39_1) or (P_littoralis_Contig642_16_1)

3. ATP:pyruvate,orthophosphate phosphotransferase
   pyruvate + phosphate + ATP <-> H+ + phosphoenolpyruvate + AMP + diphosphate  (cytosol)
   Genes: P_littoralis_Contig402_57_2

4. phosphoenolpyruvate carboxylase
   phosphoenolpyruvate + hydrogencarbonate -> phosphate + oxaloacetate  (cytosol)
   Genes: (P_littoralis_Contig111_98_1) or (P_littoralis_Contig69_95_2)

5. Carbonic acid hydro-lyase
   hydrogencarbonate + H+ <-> CO2 + H2O  (cytosol)
   Genes: (P_littoralis_Contig884_31_1 and P_littoralis_Contig278_21_1 and P_littoralis_Contig278_8_3) or (P_littoralis_Contig471_10_2) or (P_littoralis_Contig215_38_3) or (P_littoralis_Contig33_104_1) or (P_littoralis_Contig35_188_4) or (P_littoralis_Contig1055_1_1 and P_littoralis_Contig1055_8_3 and P_littoralis_Contig210_41_2) or (P_littoralis_Contig1055_8_3 and P_littoralis_Contig210_41_2 and P_littoralis_Contig884_31_1 and P_littoralis_Contig278_21_1 and P_littoralis_Contig1055_1_1 and P_littoralis_Contig278_8_3) or (P_littoralis_Contig35_188_4 and P_littoralis_Contig471_10_2) or (P_littoralis_Contig189_27_1) or (P_littoralis_Contig161_79_1)

Subsystem: C4 photosynthetic carbon assimilation cycle, NADP-ME type